# Migut.H00420 targets

Organism: Mimulus guttatus
Source: PlantRegMap
Method: promoter scan with the factor's binding motif, no further support

Genes with the motif in their promoter (1039):
Migut.A00043 Migut.A00052 Migut.A00065 Migut.A00072 Migut.A00073 Migut.A00099 Migut.A00100 Migut.A00139 Migut.A00166 Migut.A00225 Migut.A00233 Migut.A00268 Migut.A00296 Migut.A00356 Migut.A00443 Migut.A00476 Migut.A00525 Migut.A00544 Migut.A00558 Migut.A00561 Migut.A00572 Migut.A00578 Migut.A00586 Migut.A00600 Migut.A00602
Migut.A00620 Migut.A00717 Migut.A00761 Migut.A00789 Migut.A00827 Migut.A00832 Migut.A00851 Migut.A00901 Migut.A00908 Migut.A00918 Migut.A00928 Migut.A01133 Migut.A01235 Migut.B00024 Migut.B00029 Migut.B00064 Migut.B00068 Migut.B00073 Migut.B00176 Migut.B00183 Migut.B00206 Migut.B00213 Migut.B00230 Migut.B00240 Migut.B00243
Migut.B00285 Migut.B00288 Migut.B00307 Migut.B00316 Migut.B00346 Migut.B00357 Migut.B00362 Migut.B00407 Migut.B00435 Migut.B00469 Migut.B00512 Migut.B00551 Migut.B00591 Migut.B00610 Migut.B00659 Migut.B00684 Migut.B00717 Migut.B00758 Migut.B00770 Migut.B00933 Migut.B00963 Migut.B00989 Migut.B01010 Migut.B01011 Migut.B01014
Migut.B01066 Migut.B01071 Migut.B01094 Migut.B01126 Migut.B01161 Migut.B01186 Migut.B01207 Migut.B01274 Migut.B01280 Migut.B01282 Migut.B01317 Migut.B01320 Migut.B01335 Migut.B01345 Migut.B01363 Migut.B01403 Migut.B01479 Migut.B01488 Migut.B01496 Migut.B01550 Migut.B01670 Migut.B01679 Migut.B01692 Migut.B01700 Migut.B01711
Migut.B01713 Migut.B01769 Migut.B01802 Migut.B01841 Migut.B01895 Migut.B01904 Migut.B01914 Migut.B01915 Migut.B01917 Migut.C00032 Migut.C00066 Migut.C00133 Migut.C00147 Migut.C00221 Migut.C00277 Migut.C00330 Migut.C00380 Migut.C00410 Migut.C00430 Migut.C00439 Migut.C00454 Migut.C00455 Migut.C00468 Migut.C00473 Migut.C00548
Migut.C00549 Migut.C00575 Migut.C00611 Migut.C00636 Migut.C00676 Migut.C00741 Migut.C00774 Migut.C00776 Migut.C00809 Migut.C00821 Migut.C00828 Migut.C00832 Migut.C00852 Migut.C00854 Migut.C00920 Migut.C00925 Migut.C00954 Migut.C00977 Migut.C00989 Migut.C01001 Migut.C01015 Migut.C01016 Migut.C01023 Migut.C01053 Migut.C01074
Migut.C01119 Migut.C01142 Migut.C01151 Migut.C01157 Migut.C01193 Migut.C01201 Migut.C01202 Migut.C01286 Migut.C01287 Migut.C01310 Migut.C01311 Migut.C01345 Migut.D00044 Migut.D00046 Migut.D00047 Migut.D00048 Migut.D00049 Migut.D00072 Migut.D00090 Migut.D00105 Migut.D00109 Migut.D00132 Migut.D00143 Migut.D00154 Migut.D00211
Migut.D00220 Migut.D00226 Migut.D00265 Migut.D00266 Migut.D00355 Migut.D00375 Migut.D00421 Migut.D00428 Migut.D00429 Migut.D00431 Migut.D00489 Migut.D00543 Migut.D00553 Migut.D00582 Migut.D00588 Migut.D00601 Migut.D00660 Migut.D00705 Migut.D00756 Migut.D00782 Migut.D00798 Migut.D00821 Migut.D00842 Migut.D00906 Migut.D00909
Migut.D00916 Migut.D00945 Migut.D01052 Migut.D01069 Migut.D01095 Migut.D01123 Migut.D01153 Migut.D01200 Migut.D01238 Migut.D01263 Migut.D01276 Migut.D01318 Migut.D01455 Migut.D01559 Migut.D01590 Migut.D01637 Migut.D01687 Migut.D01690 Migut.D01697 Migut.D01708 Migut.D01722 Migut.D01831 Migut.D01836 Migut.D01848 Migut.D01882
Migut.D01893 Migut.D01923 Migut.D01927 Migut.D01983 Migut.D01999 Migut.D02036 Migut.D02081 Migut.D02133 Migut.D02183 Migut.D02240 Migut.D02247 Migut.D02302 Migut.D02324 Migut.D02338 Migut.D02340 Migut.D02345 Migut.D02362 Migut.D02366 Migut.D02378 Migut.D02430 Migut.D02439 Migut.D02502 Migut.D02518 Migut.D02519 Migut.D02555
Migut.D02575 Migut.D02591 Migut.E00019 Migut.E00051 Migut.E00052 Migut.E00123 Migut.E00170 Migut.E00173 Migut.E00199 Migut.E00202 Migut.E00212 Migut.E00261 Migut.E00284 Migut.E00286 Migut.E00325 Migut.E00410 Migut.E00413 Migut.E00430 Migut.E00436 Migut.E00453 Migut.E00502 Migut.E00641 Migut.E00711 Migut.E00715 Migut.E00718
Migut.E00749 Migut.E00771 Migut.E00791 Migut.E00795 Migut.E00855 Migut.E00879 Migut.E00889 Migut.E00908 Migut.E01013 Migut.E01023 Migut.E01033 Migut.E01093 Migut.E01102 Migut.E01104 Migut.E01237 Migut.E01259 Migut.E01271 Migut.E01295 Migut.E01350 Migut.E01386 Migut.E01393 Migut.E01434 Migut.E01452 Migut.E01495 Migut.E01497
Migut.E01519 Migut.E01607 Migut.E01622 Migut.E01643 Migut.E01672 Migut.E01708 Migut.E01750 Migut.E01763 Migut.E01768 Migut.E01778 Migut.E01786 Migut.F00038 Migut.F00136 Migut.F00171 Migut.F00172 Migut.F00230 Migut.F00259 Migut.F00261 Migut.F00296 Migut.F00298 Migut.F00299 Migut.F00301 Migut.F00337 Migut.F00338 Migut.F00343
Migut.F00363 Migut.F00430 Migut.F00434 Migut.F00474 Migut.F00510 Migut.F00529 Migut.F00531 Migut.F00568 Migut.F00577 Migut.F00588 Migut.F00635 Migut.F00639 Migut.F00672 Migut.F00696 Migut.F00697 Migut.F00699 Migut.F00718 Migut.F00720 Migut.F00730 Migut.F00751 Migut.F00782 Migut.F00809 Migut.F00884 Migut.F00906 Migut.F00937
Migut.F01015 Migut.F01045 Migut.F01101 Migut.F01103 Migut.F01114 Migut.F01136 Migut.F01199 Migut.F01211 Migut.F01231 Migut.F01235 Migut.F01236 Migut.F01241 Migut.F01244 Migut.F01245 Migut.F01275 Migut.F01286 Migut.F01290 Migut.F01323 Migut.F01350 Migut.F01390 Migut.F01436 Migut.F01454 Migut.F01481 Migut.F01500 Migut.F01563
Migut.F01582 Migut.F01627 Migut.F01687 Migut.F01708 Migut.F01724 Migut.F01731 Migut.F01767 Migut.F01800 Migut.F01808 Migut.F01818 Migut.F01868 Migut.F01891 Migut.F01899 Migut.F01925 Migut.F01930 Migut.F01932 Migut.F01951 Migut.F01974 Migut.F02010 Migut.F02025 Migut.F02027 Migut.F02036 Migut.F02068 Migut.F02100 Migut.F02101
Migut.G00028 Migut.G00056 Migut.G00060 Migut.G00062 Migut.G00112 Migut.G00157 Migut.G00158 Migut.G00196 Migut.G00197 Migut.G00314 Migut.G00323 Migut.G00343 Migut.G00357 Migut.G00384 Migut.G00414 Migut.G00433 Migut.G00437 Migut.G00468 Migut.G00471 Migut.G00478 Migut.G00554 Migut.G00585 Migut.G00603 Migut.G00618 Migut.G00620
Migut.G00627 Migut.G00629 Migut.G00682 Migut.G00694 Migut.G00719 Migut.G00754 Migut.G00758 Migut.G00778 Migut.G00805 Migut.G00966 Migut.G01035 Migut.G01066 Migut.G01072 Migut.G01081 Migut.G01175 Migut.G01251 Migut.G01314 Migut.H00023 Migut.H00070 Migut.H00081 Migut.H00097 Migut.H00127 Migut.H00133 Migut.H00144 Migut.H00145
Migut.H00177 Migut.H00185 Migut.H00206 Migut.H00217 Migut.H00227 Migut.H00242 Migut.H00250 Migut.H00345 Migut.H00373 Migut.H00376 Migut.H00383 Migut.H00437 Migut.H00438 Migut.H00449 Migut.H00471 Migut.H00476 Migut.H00548 Migut.H00561 Migut.H00573 Migut.H00617 Migut.H00641 Migut.H00646 Migut.H00656 Migut.H00665 Migut.H00724
Migut.H00732 Migut.H00734 Migut.H00755 Migut.H00765 Migut.H00791 Migut.H00822 Migut.H00825 Migut.H00842 Migut.H00892 Migut.H00910 Migut.H00917 Migut.H00932 Migut.H00938 Migut.H00939 Migut.H01007 Migut.H01017 Migut.H01018 Migut.H01045 Migut.H01103 Migut.H01114 Migut.H01131 Migut.H01142 Migut.H01213 Migut.H01218 Migut.H01219
Migut.H01255 Migut.H01262 Migut.H01330 Migut.H01340 Migut.H01349 Migut.H01375 Migut.H01382 Migut.H01441 Migut.H01472 Migut.H01495 Migut.H01523 Migut.H01552 Migut.H01585 Migut.H01592 Migut.H01596 Migut.H01605 Migut.H01621 Migut.H01635 Migut.H01693 Migut.H01718 Migut.H01738 Migut.H01799 Migut.H01856 Migut.H01884 Migut.H01899
Migut.H01914 Migut.H01915 Migut.H01925 Migut.H01968 Migut.H02048 Migut.H02064 Migut.H02069 Migut.H02087 Migut.H02133 Migut.H02142 Migut.H02154 Migut.H02156 Migut.H02183 Migut.H02313 Migut.H02329 Migut.H02370 Migut.H02373 Migut.H02377 Migut.H02384 Migut.H02402 Migut.H02410 Migut.H02413 Migut.H02433 Migut.H02451 Migut.H02453
Migut.H02470 Migut.H02474 Migut.H02485 Migut.H02526 Migut.I00113 Migut.I00158 Migut.I00214 Migut.I00254 Migut.I00326 Migut.I00379 Migut.I00404 Migut.I00455 Migut.I00461 Migut.I00463 Migut.I00472 Migut.I00521 Migut.I00554 Migut.I00577 Migut.I00607 Migut.I00627 Migut.I00633 Migut.I00648 Migut.I00665 Migut.I00674 Migut.I00710
Migut.I00746 Migut.I00762 Migut.I00787 Migut.I00792 Migut.I00805 Migut.I00881 Migut.I00900 Migut.I00949 Migut.I00961 Migut.I01000 Migut.I01050 Migut.I01051 Migut.I01061 Migut.I01062 Migut.I01076 Migut.I01084 Migut.I01133 Migut.I01186 Migut.I01195 Migut.I01196 Migut.J00022 Migut.J00032 Migut.J00033 Migut.J00101 Migut.J00122
Migut.J00136 Migut.J00162 Migut.J00183 Migut.J00200 Migut.J00267 Migut.J00272 Migut.J00273 Migut.J00274 Migut.J00312 Migut.J00350 Migut.J00359 Migut.J00362 Migut.J00374 Migut.J00406 Migut.J00409 Migut.J00411 Migut.J00458 Migut.J00483 Migut.J00490 Migut.J00496 Migut.J00522 Migut.J00548 Migut.J00569 Migut.J00579 Migut.J00580
Migut.J00589 Migut.J00619 Migut.J00727 Migut.J00773 Migut.J00798 Migut.J00800 Migut.J00824 Migut.J00866 Migut.J00867 Migut.J00886 Migut.J00902 Migut.J00908 Migut.J00951 Migut.J00966 Migut.J01025 Migut.J01061 Migut.J01062 Migut.J01071 Migut.J01266 Migut.J01325 Migut.J01329 Migut.J01332 Migut.J01457 Migut.J01536 Migut.J01584
Migut.J01603 Migut.J01643 Migut.J01645 Migut.J01660 Migut.J01734 Migut.J01763 Migut.J01772 Migut.J01817 Migut.J01829 Migut.J01841 Migut.J01875 Migut.K00095 Migut.K00115 Migut.K00167 Migut.K00182 Migut.K00213 Migut.K00262 Migut.K00263 Migut.K00279 Migut.K00356 Migut.K00398 Migut.K00422 Migut.K00429 Migut.K00449 Migut.K00454
Migut.K00506 Migut.K00513 Migut.K00526 Migut.K00532 Migut.K00536 Migut.K00559 Migut.K00574 Migut.K00580 Migut.K00709 Migut.K00740 Migut.K00742 Migut.K00755 Migut.K00762 Migut.K00767 Migut.K00768 Migut.K00772 Migut.K00873 Migut.K00902 Migut.K00906 Migut.K00908 Migut.K00957 Migut.K00958 Migut.K00960 Migut.K00961 Migut.K00962
Migut.K00963 Migut.K00964 Migut.K00967 Migut.K00968 Migut.K00983 Migut.K00984 Migut.K00994 Migut.K00996 Migut.K00997 Migut.K01001 Migut.K01005 Migut.K01023 Migut.K01047 Migut.K01082 Migut.K01264 Migut.K01270 Migut.K01291 Migut.K01314 Migut.K01319 Migut.K01323 Migut.K01341 Migut.K01342 Migut.K01343 Migut.K01344 Migut.K01345
Migut.K01407 Migut.K01425 Migut.L00027 Migut.L00034 Migut.L00047 Migut.L00058 Migut.L00067 Migut.L00163 Migut.L00188 Migut.L00211 Migut.L00311 Migut.L00317 Migut.L00319 Migut.L00327 Migut.L00420 Migut.L00442 Migut.L00465 Migut.L00485 Migut.L00495 Migut.L00528 Migut.L00539 Migut.L00546 Migut.L00557 Migut.L00558 Migut.L00587
Migut.L00638 Migut.L00680 Migut.L00685 Migut.L00712 Migut.L00753 Migut.L00772 Migut.L00794 Migut.L00862 Migut.L00867 Migut.L01014 Migut.L01022 Migut.L01054 Migut.L01141 Migut.L01164 Migut.L01168 Migut.L01182 Migut.L01247 Migut.L01248 Migut.L01262 Migut.L01265 Migut.L01303 Migut.L01323 Migut.L01329 Migut.L01427 Migut.L01443
Migut.L01444 Migut.L01451 Migut.L01462 Migut.L01520 Migut.L01523 Migut.L01526 Migut.L01561 Migut.L01563 Migut.L01572 Migut.L01588 Migut.L01606 Migut.L01620 Migut.L01632 Migut.L01650 Migut.L01652 Migut.L01658 Migut.L01677 Migut.L01682 Migut.L01684 Migut.L01696 Migut.L01715 Migut.L01721 Migut.L01745 Migut.L01767 Migut.L01856
Migut.L01873 Migut.L01878 Migut.L01902 Migut.L01915 Migut.L01977 Migut.L01978 Migut.L01983 Migut.L02038 Migut.M00075 Migut.M00079 Migut.M00092 Migut.M00105 Migut.M00110 Migut.M00127 Migut.M00141 Migut.M00159 Migut.M00227 Migut.M00247 Migut.M00257 Migut.M00300 Migut.M00322 Migut.M00336 Migut.M00339 Migut.M00416 Migut.M00434
Migut.M00445 Migut.M00447 Migut.M00454 Migut.M00459 Migut.M00466 Migut.M00472 Migut.M00483 Migut.M00516 Migut.M00617 Migut.M00643 Migut.M00758 Migut.M00771 Migut.M00786 Migut.M00797 Migut.M00798 Migut.M00852 Migut.M00854 Migut.M00877 Migut.M00896 Migut.M00908 Migut.M00913 Migut.M00988 Migut.M00989 Migut.M01008 Migut.M01009
Migut.M01028 Migut.M01090 Migut.M01119 Migut.M01124 Migut.M01128 Migut.M01147 Migut.M01148 Migut.M01202 Migut.M01222 Migut.M01228 Migut.M01297 Migut.M01299 Migut.M01312 Migut.M01389 Migut.M01468 Migut.M01476 Migut.M01490 Migut.M01512 Migut.M01519 Migut.M01593 Migut.M01594 Migut.M01614 Migut.M01620 Migut.M01645 Migut.M01702
Migut.M01703 Migut.M01709 Migut.M01743 Migut.M01751 Migut.M01755 Migut.M01767 Migut.M01770 Migut.M01773 Migut.M01804 Migut.M01814 Migut.M01823 Migut.M01842 Migut.M01892 Migut.M02000 Migut.N00072 Migut.N00073 Migut.N00085 Migut.N00154 Migut.N00263 Migut.N00285 Migut.N00290 Migut.N00324 Migut.N00333 Migut.N00336 Migut.N00353
Migut.N00392 Migut.N00452 Migut.N00492 Migut.N00500 Migut.N00523 Migut.N00538 Migut.N00542 Migut.N00544 Migut.N00565 Migut.N00600 Migut.N00601 Migut.N00701 Migut.N00720 Migut.N00727 Migut.N00757 Migut.N00781 Migut.N00812 Migut.N00827 Migut.N00853 Migut.N00881 Migut.N00939 Migut.N00976 Migut.N01007 Migut.N01030 Migut.N01133
Migut.N01261 Migut.N01266 Migut.N01269 Migut.N01319 Migut.N01330 Migut.N01331 Migut.N01350 Migut.N01352 Migut.N01409 Migut.N01429 Migut.N01435 Migut.N01439 Migut.N01466 Migut.N01488 Migut.N01555 Migut.N01566 Migut.N01576 Migut.N01599 Migut.N01609 Migut.N01621 Migut.N01636 Migut.N01651 Migut.N01660 Migut.N01750 Migut.N01751
Migut.N01753 Migut.N01756 Migut.N01765 Migut.N01773 Migut.N01776 Migut.N01787 Migut.N01796 Migut.N01857 Migut.N01862 Migut.N01874 Migut.N01892 Migut.N01915 Migut.N01971 Migut.N01991 Migut.N02007 Migut.N02051 Migut.N02133 Migut.N02163 Migut.N02166 Migut.N02181 Migut.N02259 Migut.N02273 Migut.N02285 Migut.N02317 Migut.N02326
Migut.N02357 Migut.N02445 Migut.N02477 Migut.N02509 Migut.N02525 Migut.N02551 Migut.N02559 Migut.N02576 Migut.N02588 Migut.N02605 Migut.N02630 Migut.N02707 Migut.N02731 Migut.N02736 Migut.N02738 Migut.N02757 Migut.N02781 Migut.N02824 Migut.N02841 Migut.N02845 Migut.N02859 Migut.N02902 Migut.N02925 Migut.N02952 Migut.N02962
Migut.N02969 Migut.N03041 Migut.N03062 Migut.N03074 Migut.N03118 Migut.N03167 Migut.N03179 Migut.N03196 Migut.N03238 Migut.N03239 Migut.N03296 Migut.N03352 Migut.O00108 Migut.O00125 Migut.O00133 Migut.O00162 Migut.O00163 Migut.O00168 Migut.O00171 Migut.O00175 Migut.O00195 Migut.O00196 Migut.O00200 Migut.O00222 Migut.O00235
Migut.O00252 Migut.O00300 Migut.O00326 Migut.O00330 Migut.O00367 Migut.O00572 Migut.O00574 Migut.O00606 Migut.O00630 Migut.O00745 Migut.O00746 Migut.O00750 Migut.O00876 Migut.O00899
